Organism: Nitrincola tapanii. Proteins placed by automatic annotation (unreviewed entries).

Member: 3-carboxyethylcatechol 2,3-dioxygenase (EC 1.13.11.16). Genes: mhpB (E1H14_02770, A0A5A9W4J3)
  (2E)-3-(2,3-dihydroxyphenyl)prop-2-enoate + O2 = (2Z,4E,7E)-2-hydroxy-6-oxonona-2,4,7-trienedioate + H(+) [RHEA:25054]
  3-(2,3-dihydroxyphenyl)propanoate + O2 = (2Z,4E)-2-hydroxy-6-oxonona-2,4-dienedioate + H(+) [RHEA:23840]
Member: 3-(3-hydroxy-phenyl)propanoic acid hydroxylase (EC 1.14.13.127). Genes: mhpA (E1H14_02765, A0A5A9W4D9)
  (2E)-3-(3-hydroxyphenyl)prop-2-enoate + NADH + O2 + H(+) = (2E)-3-(2,3-dihydroxyphenyl)prop-2-enoate + NAD(+) + H2O [RHEA:27846]
  3-(3-hydroxyphenyl)propanoate + NADH + O2 + H(+) = 3-(2,3-dihydroxyphenyl)propanoate + NAD(+) + H2O [RHEA:24785]

Pathway: 3-phenylpropanoate degradation (aromatic compound metabolism) in Nitrincola tapanii.
